Organism: Aegilops tauschii
Source: MapMan bin assignment (PLAZA 5.0)

Genes assigned to this bin (1):
- AET3Gv20728800

MapMan bin: Vesicle trafficking > Golgi-ER retrograde trafficking > vesicle tethering > COG tethering complex > component COG1
Identifier: 22.2.3.1.1
Parent bin: Vesicle trafficking > Golgi-ER retrograde trafficking > vesicle tethering > COG tethering complex
